ATP9B
Organism: Homo sapiens
Evidence: text mining, prediction, high-throughput screens or automatic expansion of pathway diagrams; not curated as such by hand
Identifier: O43861
Protein name: Probable phospholipid-transporting ATPase IIB

Text-mined or predicted regulation:
1. MYB (Transcriptional activator Myb) induces transcription of ATP9B [ExTRI; PMID 12529244]
2. MYF5 (Myogenic factor 5) induces transcription of ATP9B [ExTRI; PMID 11551968]
3. MYOD1 (Myoblast determination protein 1) induces transcription of ATP9B [ExTRI; PMID 11551968]
4. SPI1 (Transcription factor PU.1) induces transcription of ATP9B [ExTRI, PAZAR, DoRothEA confidence D; PMID 9305885]
5. Transcription factors without a cited paper, each regulates transcription of ATP9B: BMAL1, PBX3, POU2F2, POU4F2, SPIB, TERF2 [ReMap, DoRothEA confidence D]; CEBPA [HOCOMOCO, PAZAR, ReMap, DoRothEA confidence B]; CLOCK, TCF3 [JASPAR, ReMap, DoRothEA confidence C]; CTCF, EGR1, ESR1, FOS, FOXA1, GATA3, HNF4A, SOX2, TAL1 [PAZAR, DoRothEA confidence D]; E2F4, TFAP2C [JASPAR, PAZAR, DoRothEA confidence C]; ETS1 [HOCOMOCO, PAZAR, DoRothEA confidence C]; JUND [ENCODE-proximal]; TP53 [ARACNe-GTEx, PAZAR, DoRothEA confidence D]

Intercellular roles and location: intracellular, receptor, transmembrane